Pathway: Methane metabolism - Xylanimonas allomyrinae
KEGG pathway xyl00680
Organism: Xylanimonas allomyrinae (Prokaryotes > Bacteria > Actinomycetota > Xylanimonas)
Projected from a reference pathway through KEGG orthologs, so not all of it need apply to this organism.
Class: Metabolism > Energy metabolism

Methane is metabolized principally by methanotrophs and methanogens in the global carbon cycle. Methanotrophs consume methane as the only source of carbon, while methanogens produce methane as a metabolic byproduct. Methylotrophs, which are microorganisms that can obtain energy for growth by oxidizing one-carbon compounds, such as methanol and methane, are situated between methanotrophs and methanogens. Methanogens can obtain energy for growth by converting a limited number of substrates to methane under anaerobic conditions. Three types of methanogenic pathways are known: CO2 to methane, methanol to methane, and acetate to methane. Methanogens use 2-mercaptoethanesulfonate (CoM; coenzyme M) as the terminal methyl carrier in methanogenesis and have four enzymes for CoM biosynthesis. Coenzyme B-Coenzyme M heterodisulfide reductase (Hdr), requiring for the final reaction steps of methanogenic pathway, is divided into two types: cytoplasmic HdrABC in most methanogens and membrane-bound HdrED in Methanosarcina species. In methanotrophs and methyltrophs methane is oxidized to form formaldehyde, which is at the diverging point for further oxidation to CO2 for energy source and assimilation for biosynthesis. There are three pathways that convert formaldehyde to C2 or C3 compounds: serine pathway, ribulose monophosphate pathway, and xylulose monophosphate pathway. The first two pathways are found in prokaryotes and the third is found in yeast. As a special case of methylotrophs, various amines can be used as carbon sources in trimethylamine metabolism.

## Serine biosynthesis, glycerate-3P => serine (module M00020, complete in this genome)
Step 1: 3-Phospho-D-glycerate => 3-Phosphonooxypyruvate. 3-Phospho-D-glycerate + NAD+ <=> 3-Phosphonooxypyruvate + NADH + H+ (R01513, EC 1.1.1.95). Catalysed by D-3-phosphoglycerate dehydrogenase / 2-oxoglutarate reductase: ET495_02515.
Step 2: 3-Phosphonooxypyruvate => O-Phospho-L-serine. O-Phospho-L-serine + 2-Oxoglutarate <=> 3-Phosphonooxypyruvate + L-Glutamate (R04173, EC 2.6.1.52). Catalysed by phosphoserine aminotransferase: ET495_10430.
Step 3: O-Phospho-L-serine => L-Serine. O-Phospho-L-serine + H2O <=> L-Serine + Orthophosphate (R00582, EC 3.1.3.3). Catalysed by phosphoserine phosphatase: serB (ET495_03205).

## F420 biosynthesis, archaea (module M00378, partly present)
Step 1: 5-Amino-6-(1-D-ribitylamino)uracil => 5-Amino-5-(4-hydroxybenzyl)-6-(D-ribitylimino)-5,6-dihydrouracil. Reaction R12161. No gene is listed for this step.
Step 2: 5-Amino-5-(4-hydroxybenzyl)-6-(D-ribitylimino)-5,6-dihydrouracil => 7,8-Didemethyl-8-hydroxy-5-deazariboflavin. Reaction R12162. No gene is listed for this step.
Step 3: New starting compound: (2S)-2-Phospholactate => (2S)-Lactyl-2-diphospho-5'-guanosine. (2S)-2-Phospholactate + GTP <=> (2S)-Lactyl-2-diphospho-5'-guanosine + Diphosphate (R09397, EC 2.7.7.68). Catalysed by 2-phospho-L-lactate/phosphoenolpyruvate guanylyltransferase: cofC (ET495_10990).
Step 4: (2S)-Lactyl-2-diphospho-5'-guanosine + 7,8-Didemethyl-8-hydroxy-5-deazariboflavin => Coenzyme F420-0. 7,8-Didemethyl-8-hydroxy-5-deazariboflavin + (2S)-Lactyl-2-diphospho-5'-guanosine <=> Coenzyme F420-0 + GMP (R09398, EC 2.7.8.28). Catalysed by LPPG:FO 2-phospho-L-lactate transferase: ET495_10985.
Step 5: Coenzyme F420-0 => Coenzyme F420-1. Coenzyme F420-0 + GTP + L-Glutamate <=> Coenzyme F420-1 + GDP + Orthophosphate (R09399, EC 6.3.2.31). Catalysed by coenzyme F420-0:L-glutamate ligase / coenzyme F420-1:gamma-L-glutamate ligase: cofE (ET495_01890).
Step 6: Coenzyme F420-1 => Coenzyme F420. Coenzyme F420-1 + GTP + L-Glutamate <=> Coenzyme F420 + GDP + Orthophosphate (R09400, EC 6.3.2.34). Catalysed by coenzyme F420-0:L-glutamate ligase / coenzyme F420-1:gamma-L-glutamate ligase: cofE.

## Formaldehyde assimilation, ribulose monophosphate pathway (module M00345, partly present)
Step 1: D-Ribulose 5-phosphate + Formaldehyde => D-arabino-Hex-3-ulose 6-phosphate. Reaction R05338. No gene is listed for this step.
Step 2: D-arabino-Hex-3-ulose 6-phosphate => D-Fructose 6-phosphate. Reaction R05339. No gene is listed for this step.
Step 3: D-Fructose 6-phosphate => D-Fructose 1,6-bisphosphate. ATP + D-Fructose 6-phosphate <=> ADP + D-Fructose 1,6-bisphosphate (R00756, EC 2.7.1.11). Catalysed by ATP-dependent phosphofructokinase / diphosphate-dependent phosphofructokinase: ET495_03750.
Step 4: D-Fructose 1,6-bisphosphate <=> D-Glyceraldehyde 3-phosphate. D-Fructose 1,6-bisphosphate <=> Glycerone phosphate + D-Glyceraldehyde 3-phosphate (R01068, EC 4.1.2.13). Catalysed by fructose-bisphosphate aldolase, class II: fbaA (ET495_11825).

## Further reactions
- Glycine => L-Serine. 5,10-Methylenetetrahydrofolate + Glycine + H2O <=> Tetrahydrofolate + L-Serine (R00945, EC 2.1.2.1). Catalysed by glycine hydroxymethyltransferase: ET495_16415.
- 2-Phospho-D-glycerate <=> Phosphoenolpyruvate. 2-Phospho-D-glycerate <=> Phosphoenolpyruvate + H2O (R00658, EC 4.2.1.11). Catalysed by enolase 1/2/3: ET495_00150.
- Phosphoenolpyruvate => Oxaloacetate. Orthophosphate + Oxaloacetate <=> H2O + Phosphoenolpyruvate + CO2 (R00345, EC 4.1.1.31). Catalysed by phosphoenolpyruvate carboxylase: ET495_12450.
- Oxaloacetate => (S)-Malate. (S)-Malate + NAD+ <=> Oxaloacetate + NADH + H+ (R00342, EC 1.1.1.37). Catalysed by malate dehydrogenase: ET495_16350.
- Acetate <=> Acetyl phosphate. ATP + Acetate <=> ADP + Acetyl phosphate (R00315, EC 2.7.2.1). Catalysed by acetate kinase: ET495_16150.
- Acetyl phosphate <=> Acetyl-CoA. Acetyl-CoA + Orthophosphate <=> CoA + Acetyl phosphate (R00230, EC 2.3.1.8). Catalysed by phosphate acetyltransferase: ET495_08670.
- Acetate <=> Acetyl-CoA. ATP + Acetate + CoA <=> AMP + Diphosphate + Acetyl-CoA (R00235, EC 6.2.1.1). Catalysed by acetyl-CoA synthetase: acs (ET495_14605), acs (ET495_16280).
- (2R)-3-Sulfolactate => 3-Sulfopyruvate. (2R)-3-Sulfolactate + NAD+ <=> 3-Sulfopyruvate + NADH + H+ (R07136, EC 1.1.1.37). Catalysed by malate dehydrogenase: ET495_16350.
- L-Serine => 5,10-Methylenetetrahydromethanopterin. L-Serine + 5,6,7,8-Tetrahydromethanopterin <=> 5,10-Methylenetetrahydromethanopterin + Glycine + H2O (R09099, EC 2.1.2.1). Catalysed by glycine hydroxymethyltransferase: ET495_16415.
- 2-Phospho-D-glycerate <=> 3-Phospho-D-glycerate (R01518, EC 5.4.2.11). Catalysed by 2,3-bisphosphoglycerate-dependent phosphoglycerate mutase: ET495_10830.
- Phosphoenolpyruvate => Enolpyruvoyl-2-diphospho-5'-guanosine. Phosphoenolpyruvate + GTP <=> Enolpyruvoyl-2-diphospho-5'-guanosine + Diphosphate (R12646, EC 2.7.7.105). Catalysed by 2-phospho-L-lactate/phosphoenolpyruvate guanylyltransferase: cofC.
- Enolpyruvoyl-2-diphospho-5'-guanosine + 7,8-Didemethyl-8-hydroxy-5-deazariboflavin => Dehydro coenzyme F420-0. Enolpyruvoyl-2-diphospho-5'-guanosine + 7,8-Didemethyl-8-hydroxy-5-deazariboflavin <=> GMP + Dehydro coenzyme F420-0 (R12648, EC 2.7.8.28). Catalysed by LPPG:FO 2-phospho-L-lactate transferase: ET495_10985.

## Compounds on the reference map, across all species
CO2; Pyruvate; Acetyl-CoA; Acetate; Oxaloacetate; Glycine; Glyoxylate; Formate; L-Serine; Formaldehyde; Phosphoenolpyruvate; L-Tyrosine; D-Fructose 6-phosphate; Tetrahydrofolate; Glycerone phosphate; D-Glyceraldehyde 3-phosphate; Methanol; 5,10-Methylenetetrahydrofolate; (S)-Malate; Hydroxypyruvate; Glycerone; 3-Phospho-D-glycerate; D-Ribulose 5-phosphate; Methylamine; Acetyl phosphate; D-Xylulose 5-phosphate; CO; D-Glycerate; 2-Oxoadipate; D-Fructose 1,6-bisphosphate; Tyramine; Dimethylamine; Trimethylamine; Sulfoacetaldehyde; 2-Phospho-D-glycerate; Methanofuran; Coenzyme F420; Formylmethanofuran; O-Phospho-L-serine; S-Formylglutathione; N-Methyl-L-glutamate; Reduced coenzyme F420; Trimethylamine N-oxide; 5,6,7,8-Tetrahydromethanopterin; 5-Formyl-5,6,7,8-tetrahydromethanopterin; Methane; 3-Phosphonooxypyruvate; Coenzyme M; 2-(Methylthio)ethanesulfonate; 5,10-Methenyltetrahydromethanopterin; L-Malyl-CoA; 5,10-Methylenetetrahydromethanopterin; 5-Methyl-5,6,7,8-tetrahydromethanopterin; Coenzyme B; 5-Amino-6-(1-D-ribitylamino)uracil; Coenzyme M 7-mercaptoheptanoylthreonine-phosphate heterodisulfide; 3-Sulfopyruvate; D-arabino-Hex-3-ulose 6-phosphate; (2R)-O-Phospho-3-sulfolactate; (2R)-3-Sulfolactate; S-(Hydroxymethyl)glutathione; (R)-(Homo)2-citrate; 2-Oxopimelate; 2-Oxosuberate; 7-Oxoheptanoic acid; 7-Mercaptoheptanoic acid; 7-Mercaptoheptanoylthreonine; (-)-threo-Iso(homo)2-citrate; (R)-(Homo)3-citrate; (-)-threo-Iso(homo)3-citrate; 5-Methyl-H4SPT; Tetrahydrosarcinapterin; Coenzyme F420-3; Coenzyme F420-1; Coenzyme F420-0; 7,8-Didemethyl-8-hydroxy-5-deazariboflavin; (2S)-Lactyl-2-diphospho-5'-guanosine; (2S)-2-Phospholactate; cis-(Homo)2-aconitate; cis-(Homo)3-aconitate; gamma-Glutamyltyramine; (5-Formylfuran-3-yl)methyl phosphate; [5-(Aminomethyl)furan-3-yl]methyl phosphate; [5-(Aminomethyl)furan-3-yl]methyl diphosphate; (4-{4-[2-(gamma-L-Glutamylamino)ethyl]phenoxymethyl}furan-2-yl)methanamine; 5-Amino-5-(4-hydroxybenzyl)-6-(D-ribitylimino)-5,6-dihydrouracil; Dehydro coenzyme F420-0; Enolpyruvoyl-2-diphospho-5'-guanosine

## Modules complete in this genome
- Serine biosynthesis, glycerate-3P => serine (M00020)

## Related pathways
- Glycolysis / Gluconeogenesis; Pentose phosphate pathway; Glycine, serine and threonine metabolism; Lysine biosynthesis; Glyoxylate and dicarboxylate metabolism; Other carbon fixation pathways; Riboflavin metabolism; Folate biosynthesis; Nitrogen metabolism; Sulfur metabolism
